MapMan bin: Protein homeostasis > ubiquitin-proteasome system > N-degron pathways > Arg/N-degron pathway > Arg/N-recognin activities > type-II-residues E3 ubiquitin ligase (PRT1)
Species: Cenchrus purpureus
Database: MapMan bin assignment (PLAZA 5.0)
Identifier: 19.2.1.2.2.2
Parent bin: Protein homeostasis > ubiquitin-proteasome system > N-degron pathways > Arg/N-degron pathway > Arg/N-recognin activities

Genes assigned to this bin (4):
GWHGAORA024479 GWHGAORA024512 GWHGAORA059847 GWHGAORA059880
